Vesicle trafficking > endocytic trafficking > ESCRT-mediated sorting > ESCRT-III complex > component VPS20
Chenopodium quinoa, MapMan bin assignment (MapMan store resource 546)

Identifier: 22.3.1.3.1
Parent bin: Vesicle trafficking > endocytic trafficking > ESCRT-mediated sorting > ESCRT-III complex

Genes assigned to this bin (2):
- aur62021963-ra
- aur62012692-ra
